KBase model GCF_000789255.1: Exchange and demand reactions
Organism: Geoglobus acetivorans
55 reactions.

Boundary reactions, cytosol, enters the system: RNA transcription.
Boundary reactions, extracellular space, leaves the system: CO2; Gly-Gln; Vitamin B12r; Gly-Tyr; Gly-Phe; ala-L-asp-L; Gly-Leu; Gly-Cys; ala-L-glu-L; L-Isoleucine; Hg2+; gly-glu-L; met-L-ala-L; Nitrite; HYXN; Ala-His; Uracil; Gly-Met; L-Leucine; Cys-Gly; ala-L-Thr-L; Ala-Gln; L-Valine; Cd2+; Cbl; L-alanylglycine; Ala-Leu; gly-pro-L; BIOT; gly-asn-L; gly-asp-L; PPi; Vitamin B12; Pb; L-Proline.
Boundary reactions, extracellular space, both ways: Fe2+; Co2+; Mg; Cl-; Zn2+; Mn2+; fe3; D-Glucose; NH3; Na+; Phosphate; Ca2+; K+; O2; H+; H2O; Cu2+; Sulfate.
Boundary reactions, cytosol, leaves the system: Biomass.